DTDP-L-rhamnose biosynthesis in Massilia eurypsychrophila

Class: Carbohydrate biosynthesis. Proteins placed by automatic annotation (unreviewed entries).

Member: dTDP-4-dehydrorhamnose 3,5-epimerase (EC 5.1.3.13). Genes: rfbC (CR105_19225, A0A2G8TBH5), rfbC (CR105_03410, A0A2G8TKH3)
  dTDP-4-dehydro-6-deoxy-alpha-D-glucose = dTDP-4-dehydro-beta-L-rhamnose [RHEA:16969]
Member: dTDP-4-dehydrorhamnose reductase (EC 1.1.1.133). Genes: CR105_21035 (A0A2G8TAP3), CR105_20495 (A0A2G8TAV2), CR105_17245 (A0A2G8TCJ8), rfbD (CR105_03405, A0A2G8TKL0)
  dTDP-beta-L-rhamnose + NADP(+) = dTDP-4-dehydro-beta-L-rhamnose + NADPH + H(+) [RHEA:21796]
